# Dok4
Organism: Mus musculus (translated from human by orthology)
Evidence: text mining, prediction, high-throughput screens or automatic expansion of pathway diagrams; not curated as such by hand
Identifier: Q99KE3
Protein name: Docking protein 4

Text-mined or predicted regulation:
- Transcription factors without a cited paper, each regulates transcription of Dok4: Cebpa [ARACNe-GTEx, PAZAR, DoRothEA confidence D]; Ctcf, Egr1, Gata3, Znf263 [PAZAR, DoRothEA confidence D]; Hmgn3, Zbtb7a [ReMap, DoRothEA confidence D]; Hnf4a [HOCOMOCO, JASPAR, PAZAR, DoRothEA confidence C]; Hnf4g [ARACNe-GTEx, HOCOMOCO, JASPAR, ReMap, DoRothEA confidence B]; Mycn [ARACNe-GTEx, ReMap, DoRothEA confidence C]; Tfap2c [HOCOMOCO, PAZAR, DoRothEA confidence C]